Organism: Phyllostachys edulis
Source: MapMan bin assignment (PLAZA 5.0)

Component Pex13 (3):
PH02Gene15207, PH02Gene08285, PH02Gene09642

Component Pex14 (11):
PH02Gene03870, PH02Gene07410, PH02Gene19647, PH02Gene22273, PH02Gene23557, PH02Gene24961, PH02Gene25722, PH02Gene25842, PH02Gene27590, PH02Gene50308, PH02Gene50309

MapMan bin: Protein translocation > peroxisome > importomer translocation system > cargo-receptor docking complex
Identifier: 23.4.1.2
Parent bin: Protein translocation > peroxisome > importomer translocation system
Child terms with annotated genes: Protein translocation > peroxisome > importomer translocation system > cargo-receptor docking complex > component Pex13 (3); Protein translocation > peroxisome > importomer translocation system > cargo-receptor docking complex > component Pex14 (11)
